A KEGG organism pathway
Organism: Xiashengella succiniciproducens (Prokaryotes > Bacteria > Bacteroidota > Xiashengella)
Genes are placed on KEGG's reference pathway by orthology. The organism may not use every step.

Reactions:
* Chloroacetaldehyde => Chloroacetic acid. Chloroacetaldehyde + NAD+ + H2O <=> Chloroacetic acid + NADH + H+ (R05286, EC 1.2.1.3). Catalysed by aldehyde dehydrogenase (NAD+): M9189_07715.
* trans-3-Chloroallyl aldehyde => trans-3-Chloroacrylic acid. trans-3-Chloroallyl aldehyde + H2O <=> trans-3-Chloroacrylic acid + 2 H+ (R05237, EC 1.2.1.3). Catalysed by aldehyde dehydrogenase (NAD+): M9189_07715.
* cis-3-Chloroallyl aldehyde => cis-3-Chloroacrylic acid. cis-3-Chloroallyl aldehyde + H2O <=> cis-3-Chloroacrylic acid + 2 H+ (R05238, EC 1.2.1.3). Catalysed by aldehyde dehydrogenase (NAD+): M9189_07715.

The pathway described above: Chloroalkane and chloroalkene degradation - Xiashengella succiniciproducens
KEGG pathway alkq00625
Class: Metabolism > Xenobiotics biodegradation and metabolism
